Fatty acid beta-oxidation in Hyunsoonleella flava

Class: Lipid metabolism. Proteins placed by automatic annotation (unreviewed entries).

Member: 3-hydroxyacyl-CoA dehydrogenase (EC 1.1.1.35). Genes: EYD45_05960 (A0A4Q9FHG1)
  a (3S)-3-hydroxyacyl-CoA + NAD(+) = a 3-oxoacyl-CoA + NADH + H(+) [RHEA:22432]
